MapMan bin: Cytoskeleton organisation > microfilament network > myosin microfilament-based motor protein activities
Species: Allium sativum
Database: MapMan bin assignment (PLAZA 5.0)
Identifier: 20.2.4
Parent bin: Cytoskeleton organisation > microfilament network
Child terms with annotated genes: Cytoskeleton organisation > microfilament network > myosin microfilament-based motor protein activities > class XI myosin (8); Cytoskeleton organisation > microfilament network > myosin microfilament-based motor protein activities > class VIII myosin (3); Cytoskeleton organisation > microfilament network > myosin microfilament-based motor protein activities > myosin receptor (MyoB) (6); Cytoskeleton organisation > microfilament network > myosin microfilament-based motor protein activities > myosin adaptor protein (MadA) (3); Cytoskeleton organisation > microfilament network > myosin microfilament-based motor protein activities > myosin adaptor protein (MadB) (5)

Cytoskeleton organisation > microfilament network > myosin microfilament-based motor protein activities > class XI myosin (8):
- Asa4G05754
- Asa6G05353
- Asa7G06135
- Asa6G01639
- Asa7G01648
- Asa2G07179
- Asa6G04927
- Asa6G01034

Cytoskeleton organisation > microfilament network > myosin microfilament-based motor protein activities > class VIII myosin (3):
Asa4G03912, Asa1G02325, Asa4G00678

Cytoskeleton organisation > microfilament network > myosin microfilament-based motor protein activities > myosin receptor (MyoB) (6):
Asa0G00319 Asa0G02663 Asa2G00224 Asa2G06421 Asa5G02816 Asa6G04232

Cytoskeleton organisation > microfilament network > myosin microfilament-based motor protein activities > myosin adaptor protein (MadA) (3):
Asa7G04611 Asa2G01592 Asa4G06079

Cytoskeleton organisation > microfilament network > myosin microfilament-based motor protein activities > myosin adaptor protein (MadB) (5):
Asa6G04072, Asa5G04156, Asa0G04994, Asa8G03927, Asa5G04082
